Glycerophospholipid metabolism in Acinetobacter guerrae

Class: Membrane lipid metabolism. Proteins placed by automatic annotation (unreviewed entries).

Member: glycerol-3-phosphate dehydrogenase [NAD(P)(+)] (EC 1.1.1.94); glycerol-3-phosphate dehydrogenase (NAD(+)) (EC 1.1.1.8). Genes: gpsA (D7V21_10880, A0A3A8EF11)
  sn-glycerol 3-phosphate + NAD(+) = dihydroxyacetone phosphate + NADH + H(+) [RHEA:11092]
  sn-glycerol 3-phosphate + NADP(+) = dihydroxyacetone phosphate + NADPH + H(+) [RHEA:11096]
